RNA biosynthesis > RNA polymerase II-dependent transcription > transcription co-activation > MEDIATOR complex > middle module > component MED4
Anthoceros agrestis, MapMan bin assignment (PLAZA 5.0)

Identifier: 15.3.4.4.2.1
Parent bin: RNA biosynthesis > RNA polymerase II-dependent transcription > transcription co-activation > MEDIATOR complex > middle module

Genes assigned to this bin (2):
- AagrBONN_evm.TU.Sc2ySwM_344.2458
- AagrBONN_evm.TU.Sc2ySwM_362.1766
